(S)-allantoin degradation in Peribacillus glennii

Class: Nitrogen metabolism. Proteins placed by automatic annotation (unreviewed entries).

Sub-pathway: allantoate from (S)-allantoin
Step 1 of 1: allantoinase (EC 3.5.2.5). Genes: allB (D0466_04005, A0A372LGH2), allB (D0466_04015, A0A372LHK1)
  (S)-allantoin + H2O = allantoate + H(+) [RHEA:17029]
